# Ribosome - Haloarcula sp. JP-L23
KEGG pathway halj03010
Organism: Haloarcula sp. JP-L23 (Prokaryotes > Archaea > Methanobacteriota > Haloarcula)
Genes are placed on KEGG's reference pathway by orthology. The organism may not use every step.
Class: Genetic Information Processing > Translation

Genes:
- G9465_01645: 16S ribosomal RNA [K01977]
- G9465_05420: 16S ribosomal RNA [K01977]
- G9465_13910: 16S ribosomal RNA [K01977]
- G9465_01635: 23S ribosomal RNA [K01980]
- G9465_05425: 23S ribosomal RNA [K01980]
- G9465_13905: 23S ribosomal RNA [K01980]
- rrf (G9465_01630): 5S ribosomal RNA [K01985]
- rrf (G9465_05430): 5S ribosomal RNA [K01985]
- rrf (G9465_13900): 5S ribosomal RNA [K01985]
- G9465_14965: 30S ribosomal protein S3ae [K02984]
- G9465_15460: 30S ribosomal protein S4e [K02987]
- G9465_04280: 30S ribosomal protein S6e [K02991]
- G9465_15325: 30S ribosomal protein S8e [K02995]
- G9465_13565: 30S ribosomal protein S17e [K02962]
- G9465_00640: 30S ribosomal protein S19e [K02966]
- rps24e (G9465_01890): 30S ribosomal protein S24e [K02974]
- G9465_09160: 30S ribosomal protein S27e [K02978]
- G9465_01895: 30S ribosomal protein S27ae [K02977]
- G9465_13370: 30S ribosomal protein S28e [K02979]
- G9465_13490: 30S ribosomal protein S2 [K02967]
- G9465_15430: 30S ribosomal protein S3 [K02982]
- G9465_13540: 30S ribosomal protein S4 [K02986]
- G9465_15500: 30S ribosomal protein S5 [K02988]
- G9465_20435: hypothetical protein [K02988]
- G9465_05340: 30S ribosomal protein S7 [K02992]
- G9465_15475: 30S ribosomal protein S8 [K02994]
- G9465_13510: 30S ribosomal protein S9 [K02996]
- G9465_05395: 30S ribosomal protein S10 [K02946]
- G9465_08450: 30S ribosomal protein S10 [K02946]
- G9465_13535: 30S ribosomal protein S11 [K02948]
- G9465_05335: 30S ribosomal protein S12 [K02950]
- G9465_13545: 30S ribosomal protein S13 [K02952]
- G9465_15470: 30S ribosomal protein S14 [K02954]
- G9465_14950: 30S ribosomal protein S15 [K02956]
- G9465_15445: 30S ribosomal protein S17 [K02961]
- G9465_15420: 30S ribosomal protein S19 [K02965]
- rpl4p (G9465_15405): 50S ribosomal protein L4 [K02930]
- G9465_13375: 50S ribosomal protein L7ae [K02936]
- G9465_05120: 50S ribosomal protein L16 [K02866]
- G9465_06235: 50S ribosomal protein L15e [K02877]
- G9465_13520: 50S ribosomal protein L18e [K02883]
- G9465_00920: 50S ribosomal protein L18a [K02944]
- G9465_15490: 50S ribosomal protein L19e [K02885]
- G9465_09580: 50S ribosomal protein L21e [K02889]
- G9465_13365: 50S ribosomal protein L24e [K02896]
- G9465_00940: 50S ribosomal protein L31e [K02910]
- G9465_15485: 50S ribosomal protein L32e [K02912]
- G9465_12585: 50S ribosomal protein L37e [K02922]
- G9465_07105: 50S ribosomal protein L37ae [K02921]
- G9465_00945: 50S ribosomal protein L39e [K02924]
- G9465_03625: 50S ribosomal protein L40e [K02927]
- G9465_09165: 50S ribosomal protein L44e [K02929]
- G9465_14540: 50S ribosomal protein L1 [K02863]
- G9465_15415: 50S ribosomal protein L2 [K02886]
- rpl3p (G9465_15400): 50S ribosomal protein L3 [K02906]
- G9465_15465: 50S ribosomal protein L5 [K02931]
- G9465_15480: 50S ribosomal protein L6 [K02933]
- G9465_14545: 50S ribosomal protein L10 [K02864]
- G9465_14530: 50S ribosomal protein L11 [K02867]
- G9465_14550: 50S ribosomal protein P1 [K02869]
- G9465_17575: 50S ribosomal protein P1 [K02869]
- G9465_13515: 50S ribosomal protein L13 [K02871]
- G9465_15450: 50S ribosomal protein L14 [K02874]
- G9465_15510: 50S ribosomal protein L15 [K02876]
- G9465_15425: 50S ribosomal protein L22 [K02890]
- G9465_15410: 50S ribosomal protein L23 [K02892]
- G9465_15455: 50S ribosomal protein L24 [K02895]
- rpmC (G9465_15435): 50S ribosomal protein L29 [K02904]
- G9465_15505: 50S ribosomal protein L30 [K02907]
